Clusters of the STRING functional association network
Organism: Intestinimonas butyriciproducens
Each line gives the genes, then the name.

ALP94108.1, ALP94109.1, ALP94110.1, ALP94111.1, ALP94112.1, moaC, ALP94114.1, ALP94115.1, ALP94116.1, ALP94117.1, selD, ALP94119.1, ALP94120.1, ALP95255.1, ALP95729.1, ALP95730.1, ALP95731.1, ALP95738.1 -> Mixed, incl. Prosthetic group metabolic process, and Oxidoreductase activity, acting on CH or CH2 groups, NAD or NADP as acceptor
ALP94108.1, ALP94109.1, ALP94110.1, ALP94111.1, ALP94112.1, moaC, ALP94114.1 -> Prosthetic group metabolic process, and Molybdenum
ALP94115.1, ALP94116.1, ALP94117.1, ALP95255.1, ALP95729.1, ALP95730.1, ALP95731.1, ALP95738.1 -> Oxidoreductase activity, acting on CH or CH2 groups, NAD or NADP as acceptor, and [2Fe-2S]-binding
thiI, ALP93212.1, iscS, ALP93214.1, ALP94043.1, ALP95306.1, ALP95307.1, ALP95308.1, ALP95309.1, ALP95310.1, ALP95311.1, ALP95312.1 -> Mixed, incl. Sulfurtransferase activity, and Bacteriocin metabolic process
thiI, ALP93212.1, iscS, ALP93214.1, ALP95310.1 -> Sulfurtransferase activity, and Transcription regulator Rrf2
ALP92797.1, ALP93291.1, ALP93533.1, ALP93701.1, ALP95551.1, ALP95552.1, ALP95553.1, ALP95554.1, ALP95555.1, ALP95556.1, ALP95557.1, ALP95558.1, ALP95559.1, ALP95560.1, ALP95562.1, ALP95563.1, ALP95564.1, ALP95565.1 -> Mixed, incl. Amidohydrolase-related, and Xylanase activity
ALP93291.1, ALP93533.1, ALP95551.1, ALP95552.1, ALP95553.1, ALP95554.1, ALP95555.1, ALP95556.1, ALP95557.1, ALP95558.1, ALP95559.1, ALP95560.1 -> Mixed, incl. Allantoin metabolic process, and Nitroreductase
ALP95551.1, ALP95552.1, ALP95553.1, ALP95554.1, ALP95555.1, ALP95556.1, ALP95557.1 -> Mixed, incl. Allantoin metabolic process, and Carbohydrate kinase, FGGY
ALP92797.1, ALP95562.1, ALP95563.1, ALP95564.1, ALP95565.1 -> Xylanase activity, and 5-methylthioadenosine deaminase activity
ALP92780.1, ALP92781.1, ALP92782.1, ALP92783.1, ALP92784.1, ALP92785.1, ALP92786.1, ALP92787.1, ALP92788.1, ALP92789.1, ALP92790.1, rnfC, rnfD, rnfG, rnfE, rnfA, rnfB, ALP93206.1, ALP93378.1, ALP93448.1, ALP93449.1, ALP93450.1, ALP93451.1, ALP93641.1, ALP93642.1, ALP93643.1, ALP93644.1, ALP93645.1, hcp, hcp-2, ALP94796.1, ALP95648.1 -> Mixed, incl. Electron transport chain, and DRTGG domain
ALP92780.1, ALP92781.1, ALP92782.1, ALP92783.1, ALP92784.1, ALP92785.1, ALP92786.1, ALP92787.1, ALP92788.1, ALP92789.1, ALP92790.1, rnfC, rnfD, rnfG, rnfE, rnfA, rnfB, ALP93206.1, ALP93378.1, ALP93448.1, ALP93449.1, ALP93450.1, ALP93451.1, ALP95648.1 -> Electron transport chain, and DRTGG domain
ALP92780.1, ALP92781.1, ALP92782.1, ALP92783.1, ALP92784.1, ALP92786.1, ALP92787.1, ALP92788.1, ALP92789.1, ALP92790.1, ALP93378.1 -> Mixed, incl. Iron hydrogenase, and Homeobox
ALP92780.1, ALP92781.1, ALP92782.1, ALP92783.1, ALP92784.1 -> DRTGG domain, and 4Fe-4S domain
ALP92786.1, ALP92788.1, ALP92789.1, ALP92790.1, ALP93378.1 -> Homeobox, and Iron hydrogenase
rnfC, rnfD, rnfG, rnfE, rnfA, rnfB, ALP93448.1, ALP93449.1, ALP93450.1, ALP95648.1 -> Electron transport, and Prenyltransferase activity
rnfD, rnfG, rnfE, rnfA, rnfB -> NqrDE/RnfAE, and 4Fe-4S domain
ALP93641.1, ALP93642.1, ALP93643.1, ALP93644.1, ALP93645.1 -> Domain of unknown function DUF2249, and Crp-like helix-turn-helix domain
ALP93182.1, ALP93183.1, ALP93184.1, ALP93290.1, ALP93380.1, ALP93928.1, ALP93930.1 -> Mixed, incl. tRNA(Ile)-lysidine/2-thiocytidine synthase, N-terminal, and DNA-binding HTH domain, TetR-type
ALP92606.1, ALP92609.1, ALP93318.1, ALP93319.1, ALP93441.1, ALP93442.1, ALP93443.1, ALP93770.1, ALP93867.1, ALP93868.1, ALP94144.1, ALP94145.1, ALP94146.1, ALP94147.1, ALP94148.1, ALP94149.1, ALP94150.1, ALP94152.1, ALP94153.1, ALP94515.1, ALP94516.1, ALP94517.1, ALP94549.1, ALP94550.1, ALP94551.1, ALP94676.1, ALP95616.1, ALP95617.1 -> Mixed, incl. MFS transporter superfamily, and Iron ion binding
ALP93318.1, ALP93319.1, ALP93770.1, ALP93867.1, ALP93868.1, ALP94144.1, ALP94145.1, ALP94146.1, ALP94147.1, ALP94148.1, ALP94149.1, ALP94150.1, ALP94152.1, ALP94153.1, ALP94515.1, ALP94516.1, ALP94517.1, ALP94676.1, ALP95616.1, ALP95617.1 -> Mixed, incl. MFS transporter superfamily, and Iron ion binding
ALP93867.1, ALP93868.1, ALP94144.1, ALP94145.1, ALP94146.1, ALP94147.1, ALP94148.1, ALP94149.1, ALP94150.1, ALP94152.1, ALP94153.1, ALP95616.1, ALP95617.1 -> Mixed, incl. MFS transporter superfamily, and Vancomycin resistance
ALP94146.1, ALP94147.1, ALP94148.1, ALP94149.1, ALP94150.1, ALP94152.1, ALP94153.1 -> Mixed, incl. Ferric-uptake regulator, and Alanine racemase, C-terminal domain
ALP93318.1, ALP93319.1, ALP93770.1, ALP94515.1, ALP94516.1, ALP94517.1, ALP94676.1 -> Mixed, incl. Rubredoxin, and Amino-acid transport
ALP93441.1, ALP93442.1, ALP93443.1, ALP94549.1, ALP94550.1, ALP94551.1 -> Mixed, incl. FAD dependent protein, and Schlafen, AlbA_2 domain
ALP92530.1, ALP92751.1, ALP92950.1, ALP93043.1, ALP93044.1, ALP93087.1, ALP93088.1, ALP93279.1, ALP93280.1, ALP93281.1, ALP93293.1, ALP93294.1, ALP93295.1, ALP93365.1, ALP93366.1, ALP93592.1, ALP93697.1, ALP93747.1, ALP93748.1, ALP93750.1, ALP93751.1, ALP93771.1, ALP93772.1, ALP93773.1, ALP93774.1, ALP93775.1, ALP93776.1, ALP93777.1, ALP93778.1, ALP93779.1, ALP93780.1, ALP93781.1, ALP93795.1, ALP93856.1, ALP94417.1, ALP94667.1, ALP94668.1, ALP94943.1, ALP95010.1, ALP95256.1, ALP95286.1, ALP95287.1 -> Mixed, incl. Multi antimicrobial extrusion protein, and 2-hydroxyglutaryl-CoA dehydratase, D-component
ALP92530.1, ALP92751.1, ALP92950.1, ALP93043.1, ALP93044.1, ALP93087.1, ALP93088.1, ALP93279.1, ALP93280.1, ALP93281.1, ALP93293.1, ALP93294.1, ALP93295.1, ALP93365.1, ALP93366.1, ALP93592.1, ALP93697.1, ALP93795.1, ALP93856.1, ALP94417.1, ALP94667.1, ALP94668.1, ALP95010.1, ALP95256.1, ALP95286.1, ALP95287.1 -> Mixed, incl. Multi antimicrobial extrusion protein, and Cellular metal ion homeostasis
ALP92530.1, ALP92751.1, ALP92950.1, ALP93043.1, ALP93044.1, ALP93087.1, ALP93088.1, ALP93293.1, ALP93294.1, ALP93295.1, ALP93592.1, ALP93697.1, ALP93795.1, ALP93856.1, ALP94417.1, ALP94667.1, ALP94668.1, ALP95010.1, ALP95256.1, ALP95286.1, ALP95287.1 -> Multi antimicrobial extrusion protein, and Cellular metal ion homeostasis
ALP92530.1, ALP92751.1, ALP92950.1, ALP93087.1, ALP93088.1, ALP93592.1, ALP93697.1, ALP93795.1, ALP93856.1, ALP94417.1, ALP94667.1, ALP94668.1, ALP95010.1, ALP95256.1 -> Multi antimicrobial extrusion protein, and Cytidylate kinase-like family
ALP92530.1, ALP92950.1, ALP93592.1, ALP93697.1, ALP93795.1, ALP93856.1, ALP94417.1 -> Multi antimicrobial extrusion protein
aspS, gatC, gatA, gatB, ALP94972.1 -> glutaminyl-tRNA synthase (glutamine-hydrolyzing) activity
ALP93087.1, ALP93088.1, ALP94667.1, ALP94668.1, ALP95256.1 -> Mixed, incl. Cytidylate kinase-like family, and Protein of unknown function DUF6198
ALP93293.1, ALP93294.1, ALP93295.1, ALP95286.1, ALP95287.1 -> Cellular metal ion homeostasis, and GIY-YIG endonuclease superfamily
ALP93279.1, ALP93280.1, ALP93281.1, ALP93365.1, ALP93366.1 -> Mixed, incl. Multidrug and toxic compound extrusion MepA-like, and Aminotransferase class I and II
ALP93771.1, ALP93772.1, ALP93773.1, ALP93774.1, ALP93775.1, ALP93776.1, ALP93777.1, ALP93778.1, ALP93779.1, ALP94943.1 -> Mixed, incl. 2-hydroxyglutaryl-CoA dehydratase, D-component , and RibD C-terminal domain
ALP93773.1, ALP93774.1, ALP93775.1, ALP93777.1, ALP93778.1 -> Mixed, incl. Acetyltransferase (GNAT) domain, and Polysaccharide biosynthesis C-terminal domain
ALP92407.1, ALP92408.1, ALP92409.1, ALP92756.1, ALP92757.1, ALP92758.1, ALP92761.1, ALP93083.1, ALP93084.1, ALP93086.1, ALP93353.1, ALP93354.1, ALP93355.1, ALP95337.1, ALP95338.1, ALP95339.1, ALP95536.1, ALP95537.1, ALP95538.1, ALP95539.1, ALP95566.1 -> Mostly uncharacterized, incl. NodB homology domain, and Sulfatase
ALP92407.1, ALP92408.1, ALP92409.1, ALP93083.1, ALP93084.1, ALP93086.1, ALP95337.1, ALP95338.1, ALP95339.1, ALP95536.1, ALP95537.1, ALP95538.1, ALP95539.1, ALP95566.1 -> Mixed, incl. NodB homology domain, and Sulfatase
ALP92407.1, ALP92408.1, ALP92409.1, ALP93083.1, ALP93084.1, ALP93086.1 -> Mixed, incl. Sulfatase, and Glycoside hydrolase, family 25
ALP95536.1, ALP95537.1, ALP95538.1, ALP95539.1, ALP95566.1 -> Mixed, incl. Peptide deformylase, and GDSL-like Lipase/Acylhydrolase family
ALP92756.1, ALP92757.1, ALP92758.1, ALP92761.1, ALP93353.1, ALP93354.1, ALP93355.1 -> Mixed, incl. ArsC family, and Sulfite exporter TauE/SafE
